One subsystem of Path2Models BMID000000140910, a genome-scale metabolic model of Physcomitrella patens subsp. patens: 33 reactions and 61 genes.
The model assigns no subsystems; reactions are grouped by the KEGG pathway of their KEGG reaction, so a group may be only a fragment of its pathway. Arrows are two-way because the pipeline did not curate directions.

reaction | equation | compartment | EC | gene rule | PMID
(S)-3-Hydroxy-3-methylglutaryl-CoA hydro-lyase (trans-3-methylglutaconyl-CoA-forming) | H2O + 3-methylglutaconyl-CoA <-> (3S)-3-hydroxy-3-methylglutaryl-CoA(5-) | intracellular | 4.2.1.18 | PHYPADRAFT_142900 | -
acetyl-CoA:acetoacetyl-CoA C-acetyltransferase (thioester-hydrolysing, carboxymethyl-forming) | H(+) + CoA + (3S)-3-hydroxy-3-methylglutaryl-CoA(5-) <-> acetoacetyl-CoA(4-) + H2O + acetyl-CoA(4-) | intracellular | 2.3.3.10, 4.1.3.5 | PHYPADRAFT_107354 or PHYPADRAFT_219750 | -
Acetyl-CoA:acetyl-CoA C-acetyltransferase | CoA + acetoacetyl-CoA(4-) <-> 2 acetyl-CoA(4-) | intracellular | 2.3.1.16, 2.3.1.9 | PHYPADRAFT_218604 | -
(S)-3-hydroxy-3-methylglutaryl-CoA acetoacetate-lyase (acetyl-CoA-forming) | acetoacetate + acetyl-CoA(4-) <-> (3S)-3-hydroxy-3-methylglutaryl-CoA(5-) | intracellular | 4.1.3.4 | PHYPADRAFT_136532 or PHYPADRAFT_213901 or PHYPADRAFT_58979 | -
acetyl-CoA:propanoyl-CoA 2-C-acetyltransferase | CoA + 2-methylacetoacetyl-CoA(4-) <-> acetyl-CoA(4-) + propionyl-CoA(4-) | intracellular | 2.3.1.16, 2.3.1.9 | PHYPADRAFT_125611 or PHYPADRAFT_211002 | -
(S)-Methylmalonate semialdehyde:NAD+ oxidoreductase (CoA-propanoylating) | CoA + NAD(+) + (S)-methylmalonate semialdehyde <-> NADH(2-) + CO(2) + propionyl-CoA(4-) | intracellular | 1.2.1.27 | PHYPADRAFT_205382 | -
R07603 | 2 H(+) + (S)-3-methyl-2-oxovalerate + Thiamine diphosphate <-> CO(2) + 2-Methyl-1-hydroxybutyl-TPP | intracellular | 1.2.4.4 | PHYPADRAFT_138954 or PHYPADRAFT_221150 or PHYPADRAFT_106783 or PHYPADRAFT_121328 or PHYPADRAFT_136516 or PHYPADRAFT_199105 or PHYPADRAFT_230829 | -
R07604 | H(+) + [Dihydrolipoyllysine-residue (2-methylpropanoyl)transferase] S-(2-methylbutanoyl)dihydrolipoyllysine + Thiamine diphosphate <-> 2-Methyl-1-hydroxybutyl-TPP + Enzyme N6-(lipoyl)lysine | intracellular | 1.2.4.4 | PHYPADRAFT_138954 or PHYPADRAFT_221150 or PHYPADRAFT_106783 or PHYPADRAFT_121328 or PHYPADRAFT_136516 or PHYPADRAFT_199105 or PHYPADRAFT_230829 | -
enzyme N6-(dihydrolipoyl)lysine:NAD+ oxidoreductase | H(+) + NADH(2-) + Enzyme N6-(lipoyl)lysine <-> dihydrolipoylprotein + NAD(+) | intracellular | 1.8.1.4 | PHYPADRAFT_106783 or PHYPADRAFT_121328 or PHYPADRAFT_199105 or PHYPADRAFT_230829 or PHYPADRAFT_111374 or PHYPADRAFT_159607 or PHYPADRAFT_175076 or PHYPADRAFT_196622 or PHYPADRAFT_218185 or PHYPADRAFT_136516 or PHYPADRAFT_138954 or PHYPADRAFT_221150 or PHYPADRAFT_105993 or PHYPADRAFT_106829 or PHYPADRAFT_118545 or PHYPADRAFT_123902 or PHYPADRAFT_129694 or PHYPADRAFT_182773 or PHYPADRAFT_185446 or PHYPADRAFT_193663 or PHYPADRAFT_218338 or PHYPADRAFT_220786 or PHYPADRAFT_225446 or PHYPADRAFT_226541 or PHYPADRAFT_2979 or PHYPADRAFT_3037 or PHYPADRAFT_3360 or PHYPADRAFT_59475 | -
(S)-2-methylbutanoyl-CoA:enzyme N6-(dihydrolipoyl)lysine S-(2-methylbutanoyl)transferase | dihydrolipoylprotein + 2-methylbutanoyl-CoA <-> CoA + [Dihydrolipoyllysine-residue (2-methylpropanoyl)transferase] S-(2-methylbutanoyl)dihydrolipoyllysine | intracellular | 2.3.1.168 | PHYPADRAFT_136516 or PHYPADRAFT_106783 or PHYPADRAFT_121328 or PHYPADRAFT_138954 or PHYPADRAFT_199105 or PHYPADRAFT_221150 or PHYPADRAFT_230829 | -
2-methylpropanoyl-CoA:enzyme N6-(dihydrolipoyl)lysine S-(2-methylpropanoyl)transferase | dihydrolipoylprotein + isobutyryl-CoA <-> CoA + [Dihydrolipoyllysine-residue (2-methylpropanoyl)transferase] S-(2-methylpropanoyl)dihydrolipoyllysine | intracellular | 2.3.1.168 | PHYPADRAFT_136516 | -
R07600 | H(+) + [Dihydrolipoyllysine-residue (2-methylpropanoyl)transferase] S-(2-methylpropanoyl)dihydrolipoyllysine + Thiamine diphosphate <-> 2-Methyl-1-hydroxypropyl-TPP + Enzyme N6-(lipoyl)lysine | intracellular | 1.2.4.4 | PHYPADRAFT_138954 or PHYPADRAFT_221150 | -
R07599 | 2 H(+) + 3-methyl-2-oxobutanoate + Thiamine diphosphate <-> CO(2) + 2-Methyl-1-hydroxypropyl-TPP | intracellular | 1.2.4.4 | PHYPADRAFT_138954 or PHYPADRAFT_221150 | -
R07601 | 2 H(+) + 4-methyl-2-oxopentanoate + Thiamine diphosphate <-> CO(2) + 3-Methyl-1-hydroxybutyl-TPP | intracellular | 1.2.4.4 | PHYPADRAFT_138954 or PHYPADRAFT_221150 | -
R07602 | H(+) + [Dihydrolipoyllysine-residue (2-methylpropanoyl)transferase] S-(3-methylbutanoyl)dihydrolipoyllysine + Thiamine diphosphate <-> 3-Methyl-1-hydroxybutyl-TPP + Enzyme N6-(lipoyl)lysine | intracellular | 1.2.4.4 | PHYPADRAFT_138954 or PHYPADRAFT_221150 | -
3-methylbutanoyl-CoA:enzyme N6-(dihydrolipoyl)lysine S-(3-methylbutanoyl)transferase | dihydrolipoylprotein + isovaleryl-CoA <-> CoA + [Dihydrolipoyllysine-residue (2-methylpropanoyl)transferase] S-(3-methylbutanoyl)dihydrolipoyllysine | intracellular | 2.3.1.168 | PHYPADRAFT_136516 | -
(S)-Methylmalonate semialdehyde:NAD+ oxidoreductase | H2O + NAD(+) + (S)-methylmalonate semialdehyde <-> 2 H(+) + NADH(2-) + methylmalonate(2-) | intracellular | 1.2.1.3 | PHYPADRAFT_110382 or PHYPADRAFT_132136 or PHYPADRAFT_148137 or PHYPADRAFT_155901 or PHYPADRAFT_165560 or PHYPADRAFT_177869 or PHYPADRAFT_233087 | -
3-Hydroxy-2-methylpropanoate:NAD+ oxidoreductase | 3-hydroxy-2-isobutyrate + NAD(+) <-> H(+) + NADH(2-) + (S)-methylmalonate semialdehyde | intracellular | 1.1.1.31, 1.1.1.35 | PHYPADRAFT_205200 | -
L-leucine:NAD+ oxidoreductase (deaminating) | H(+) + NADH(2-) + NH4(+) + 4-methyl-2-oxopentanoate <-> L-leucine zwitterion + H2O + NAD(+) | intracellular | 1.4.1.9 | PHYPADRAFT_133389 or PHYPADRAFT_190112 or PHYPADRAFT_205128 or PHYPADRAFT_216935 | -
L-Leucine:2-oxoglutarate aminotransferase | 4-methyl-2-oxopentanoate + L-glutamate <-> L-leucine zwitterion + 2-oxoglutarate | intracellular | 2.6.1.42, 2.6.1.6, 2.6.1.67 | PHYPADRAFT_133389 or PHYPADRAFT_190112 or PHYPADRAFT_205128 or PHYPADRAFT_216935 | -
L-Valine:2-oxoglutarate aminotransferase | 3-methyl-2-oxobutanoate + L-glutamate <-> L-valine zwitterion + 2-oxoglutarate | intracellular | 2.6.1.42, 2.6.1.6 | PHYPADRAFT_133389 or PHYPADRAFT_190112 or PHYPADRAFT_205128 or PHYPADRAFT_216935 | -
L-Isoleucine:2-oxoglutarate aminotransferase | 2-oxoglutarate + L-isoleucine zwitterion <-> (S)-3-methyl-2-oxovalerate + L-glutamate | intracellular | 2.6.1.42, 2.6.1.67 | PHYPADRAFT_133389 or PHYPADRAFT_190112 or PHYPADRAFT_205128 or PHYPADRAFT_216935 | -
L-Isoleucine:oxygen oxidoreductase (deaminating) | H2O + L-isoleucine zwitterion + dioxygen <-> NH4(+) + hydrogen peroxide + (S)-3-methyl-2-oxovalerate | intracellular | 1.4.3.2 | PHYPADRAFT_133389 or PHYPADRAFT_190112 or PHYPADRAFT_205128 or PHYPADRAFT_216935 | -
L-Valine:NAD+ oxidoreductase(deaminating) | H(+) + NADH(2-) + NH4(+) + 3-methyl-2-oxobutanoate <-> L-valine zwitterion + H2O + NAD(+) | intracellular | 1.4.1.23, 1.4.1.9 | PHYPADRAFT_133389 or PHYPADRAFT_190112 or PHYPADRAFT_205128 or PHYPADRAFT_216935 | -
3-Methylcrotonoyl-CoA:carbon-dioxide ligase (ADP-forming) | H(+) + ADP + phosphate + 3-methylglutaconyl-CoA <-> ATP + 3-methylbut-2-enoyl-CoA + bicarbonate | intracellular | 6.4.1.4 | PHYPADRAFT_176782 or PHYPADRAFT_208593 | -
3-Hydroxyisopentyl-CoA hydro-lyase | H2O + 3-methylbut-2-enoyl-CoA <-> 3-hydroxyisovaleryl-CoA | intracellular | 4.2.1.17 | PHYPADRAFT_143267 | -
3-methylbutanoyl-CoA:(acceptor) 2,3-oxidoreductase | H(+) + isovaleryl-CoA + FAD <-> H(+) + FADH2 + 3-methylbut-2-enoyl-CoA | intracellular | 1.3.8.4, 1.3.8.7, 1.3.99.10, 1.3.99.3 | PHYPADRAFT_146390 or PHYPADRAFT_120649 or PHYPADRAFT_148260 | -
(2S,3S)-3-Hydroxy-2-methylbutanoyl-CoA hydro-liase | H2O + 2-methylbut-2-enoyl-CoA <-> (2S,3S)-3-hydroxy-2-methylbutanoyl-CoA(4-) | intracellular | 4.2.1.17 | PHYPADRAFT_143267 | -
Methylmalonyl-CoA epimerase | (R)-methylmalonyl-CoA(5-) <-> (S)-methylmalonyl-CoA(5-) | intracellular | 5.1.99.1 | PHYPADRAFT_162952 | -
(S)-3-Hydroxyisobutyryl-CoA hydro-lyase | H2O + methacrylyl-CoA <-> (S)-3-hydroxyisobutyryl-CoA | intracellular | 4.2.1.17 | PHYPADRAFT_143267 | -
(S)-3-Hydroxyisobutyryl-CoA hydrolase | H2O + (S)-3-hydroxyisobutyryl-CoA <-> H(+) + CoA + 3-hydroxy-2-isobutyrate | intracellular | 3.1.2.4 | PHYPADRAFT_130534 or PHYPADRAFT_188612 or PHYPADRAFT_199427 or PHYPADRAFT_203056 | -
2-methylpropanoyl-CoA:(acceptor) 2,3-oxidoreductase | AH2 + methacrylyl-CoA <-> isobutyryl-CoA + an oxidized electron acceptor | intracellular | 1.3.8.1, 1.3.8.7, 1.3.99.-, 1.3.99.12 | PHYPADRAFT_120649 or PHYPADRAFT_148260 | -
(S)-2-methylbutanoyl-CoA:acceptor 2,3-oxidoreductase | AH2 + 2-methylbut-2-enoyl-CoA <-> 2-methylbutanoyl-CoA + an oxidized electron acceptor | intracellular | 1.3.8.1, 1.3.8.7, 1.3.99.12, 1.3.99.2, 1.3.99.3 | PHYPADRAFT_120649 or PHYPADRAFT_148260 | -

Genes: PHYPADRAFT_106783, PHYPADRAFT_121328, PHYPADRAFT_199105, PHYPADRAFT_230829, PHYPADRAFT_111374, PHYPADRAFT_159607, PHYPADRAFT_175076, PHYPADRAFT_196622, PHYPADRAFT_218185, PHYPADRAFT_136516, PHYPADRAFT_138954, PHYPADRAFT_221150, PHYPADRAFT_105993, PHYPADRAFT_106829, PHYPADRAFT_118545, PHYPADRAFT_123902, PHYPADRAFT_129694, PHYPADRAFT_182773, PHYPADRAFT_185446, PHYPADRAFT_193663, PHYPADRAFT_218338, PHYPADRAFT_220786, PHYPADRAFT_225446, PHYPADRAFT_226541, PHYPADRAFT_2979, PHYPADRAFT_3037, PHYPADRAFT_3360, PHYPADRAFT_59475, PHYPADRAFT_218604, PHYPADRAFT_107354, PHYPADRAFT_219750, PHYPADRAFT_136532, PHYPADRAFT_213901, PHYPADRAFT_58979, PHYPADRAFT_142900, PHYPADRAFT_176782, PHYPADRAFT_208593, PHYPADRAFT_143267, PHYPADRAFT_146390, PHYPADRAFT_120649, PHYPADRAFT_148260, PHYPADRAFT_133389, PHYPADRAFT_190112, PHYPADRAFT_205128, PHYPADRAFT_216935, PHYPADRAFT_125611, PHYPADRAFT_211002, PHYPADRAFT_162952, PHYPADRAFT_110382, PHYPADRAFT_132136, PHYPADRAFT_148137, PHYPADRAFT_155901, PHYPADRAFT_165560, PHYPADRAFT_177869, PHYPADRAFT_233087, PHYPADRAFT_205382, PHYPADRAFT_205200, PHYPADRAFT_130534, PHYPADRAFT_188612, PHYPADRAFT_199427, PHYPADRAFT_203056

Subsystem: Valine, leucine and isoleucine degradation